Riboflavin biosynthesis in Actinoplanes xinjiangensis

Class: Cofactor biosynthesis. Proteins placed by automatic annotation (unreviewed entries).

Sub-pathway: 2-hydroxy-3-oxobutyl phosphate from D-ribulose 5-phosphate
Step 1 of 1: 3,4-dihydroxy-2-butanone-4-phosphate synthase (EC 4.1.99.12); GTP cyclohydrolase II (EC 3.5.4.25). Genes: ribBA (BC793_10290, A0A316FQV7)
  D-ribulose 5-phosphate = (2S)-2-hydroxy-3-oxobutyl phosphate + formate + H(+) [RHEA:18457]
  GTP + 4 H2O = 2,5-diamino-6-hydroxy-4-(5-phosphoribosylamino)-pyrimidine + formate + 2 phosphate + 3 H(+) [RHEA:23704]

Sub-pathway: 5-amino-6-(D-ribitylamino)uracil from GTP
Step 1 of 4: GTP cyclohydrolase II (EC 3.5.4.25). Genes: ribA (BC793_122125, A0A316F2X2), ribA (BC793_11466, A0A316F9X2), ribA (BC793_104245, A0A316FPG1)
  GTP + 4 H2O = 2,5-diamino-6-hydroxy-4-(5-phosphoribosylamino)-pyrimidine + formate + 2 phosphate + 3 H(+) [RHEA:23704]
Step 2 of 4: diaminohydroxyphosphoribosylaminopyrimidine deaminase (EC 3.5.4.26); 5-amino-6-(5-phosphoribosylamino)uracil reductase (EC 1.1.1.193). Genes: BC793_10292 (A0A316FTM9)
  2,5-diamino-6-hydroxy-4-(5-phosphoribosylamino)-pyrimidine + H2O + H(+) = 5-amino-6-(5-phospho-D-ribosylamino)uracil + NH4(+) [RHEA:21868]
  5-amino-6-(5-phospho-D-ribitylamino)uracil + NADP(+) = 5-amino-6-(5-phospho-D-ribosylamino)uracil + NADPH + H(+) [RHEA:17845]

Sub-pathway: riboflavin from 2-hydroxy-3-oxobutyl phosphate and 5-amino-6-(D-ribitylamino)uracil
Step 1 of 2: 6,7-dimethyl-8-ribityllumazine synthase (EC 2.5.1.78). Genes: ribH (BC793_10289, A0A316FS04)
  (2S)-2-hydroxy-3-oxobutyl phosphate + 5-amino-6-(D-ribitylamino)uracil = 6,7-dimethyl-8-(1-D-ribityl)lumazine + phosphate + 2 H2O + H(+) [RHEA:26152]
